Heme O biosynthesis in Acetobacter syzygii

Class: Porphyrin-containing compound metabolism. Proteins placed by automatic annotation (unreviewed entries).

Sub-pathway: heme O from protoheme
Step 1 of 1: heme o synthase (EC 2.5.1.141). Genes: ctaB (B9K05_07010, A0A270BMM9)
  heme b + (2E,6E)-farnesyl diphosphate + H2O = Fe(II)-heme o + diphosphate [RHEA:28070]
